# Taurine and hypotaurine metabolism - Burkholderia contaminans
KEGG pathway bcon00430
Organism: Burkholderia contaminans (Prokaryotes > Bacteria > Betaproteobacteria > Burkholderia)
Genes are placed on KEGG's reference pathway by orthology. The organism may not use every step.
Class: Metabolism > Metabolism of other amino acids

Phosphate acetyltransferase-acetate kinase pathway, acetyl-CoA => acetate (module M00579, complete in this genome)
1. Acetyl-CoA <=> Acetyl phosphate. Acetyl-CoA + Orthophosphate <=> CoA + Acetyl phosphate (R00230, EC 2.3.1.8). Catalysed by phosphate acetyltransferase: NL30_23095, NL30_32105, NL30_06715.
2. Acetyl phosphate <=> Acetate. ATP + Acetate <=> ADP + Acetyl phosphate (R00315, EC 2.7.2.1). Catalysed by acetate kinase: NL30_23090, NL30_32130.

Further reactions
Sulfoacetaldehyde => Acetyl phosphate + Sulfite. Sulfoacetaldehyde + Orthophosphate <=> Acetyl phosphate + Sulfite (R05651, EC 2.3.3.15). Catalysed by sulfoacetaldehyde acetyltransferase: NL30_06710.
L-Glutamate => 2-Oxoglutarate. L-Glutamate + NAD+ + H2O <=> 2-Oxoglutarate + Ammonia + NADH + H+ (R00243, EC 1.4.1.2). Catalysed by glutamate dehydrogenase: NL30_02930.
Taurine => Sulfoacetaldehyde. Taurine + H2O + 2 Ferricytochrome c <=> Sulfoacetaldehyde + Ammonia + 2 Ferrocytochrome c + 2 H+ (R01685, EC 1.4.2.-). Catalysed by taurine dehydrogenase small subunit: NL30_06705; taurine dehydrogenase large subunit: NL30_06760.
Taurine => 5-L-Glutamyl-taurine. (5-L-Glutamyl)-peptide + Taurine <=> Peptide + 5-L-Glutamyl-taurine (R01687, EC 2.3.2.2). Catalysed by gamma-glutamyltranspeptidase / glutathione hydrolase: NL30_27500, NL30_32705, NL30_06050, NL30_33560, NL30_02555, NL30_26460.
L-Alanine <=> Pyruvate. L-Alanine + NAD+ + H2O <=> Pyruvate + Ammonia + NADH + H+ (R00396, EC 1.4.1.1). Catalysed by alanine dehydrogenase: NL30_05880.

Modules complete in this genome
Phosphate acetyltransferase-acetate kinase pathway, acetyl-CoA => acetate (M00579)
